Pyridoxine 5'-phosphate biosynthesis in Pectobacterium parmentieri

Class: Cofactor biosynthesis. Proteins placed by automatic annotation (unreviewed entries).

Sub-pathway: pyridoxine 5'-phosphate from D-erythrose 4-phosphate
Step 1 of 5: erythrose-4-phosphate dehydrogenase (EC 1.2.1.72). Genes: epd (W5S_4045, A0A0H3I9F4)
  D-erythrose 4-phosphate + NAD(+) + H2O = 4-phospho-D-erythronate + NADH + 2 H(+) [RHEA:12056]
Step 2 of 5: 4-phosphoerythronate dehydrogenase (EC 1.1.1.290). Genes: pdxB (W5S_1347, A0A0H3I683)
  4-phospho-D-erythronate + NAD(+) = (R)-3-hydroxy-2-oxo-4-phosphooxybutanoate + NADH + H(+) [RHEA:18829]
Step 3 of 5: phosphoserine transaminase (EC 2.6.1.52). Genes: serC (W5S_1946, A0A0H3I7Y2)
  O-phospho-L-serine + 2-oxoglutarate = 3-phosphooxypyruvate + L-glutamate [RHEA:14329]
  4-(phosphooxy)-L-threonine + 2-oxoglutarate = (R)-3-hydroxy-2-oxo-4-phosphooxybutanoate + L-glutamate [RHEA:16573]
Step 4 of 5: 4-hydroxythreonine-4-phosphate dehydrogenase (EC 1.1.1.262). Genes: pdxA (W5S_3980, A0A0H3I986)
  4-(phosphooxy)-L-threonine + NAD(+) = 3-amino-2-oxopropyl phosphate + CO2 + NADH [RHEA:32275]
Step 5 of 5: pyridoxine 5'-phosphate synthase (EC 2.6.99.2). Genes: pdxJ (W5S_1117, A0A0H3I3K3)
  3-amino-2-oxopropyl phosphate + 1-deoxy-D-xylulose 5-phosphate = pyridoxine 5'-phosphate + phosphate + 2 H2O + H(+) [RHEA:15265]
